Organism: Triticum turgidum
Source: MapMan bin assignment (PLAZA 5.0)

Fatty acid biosynthesis (282):
TRITD3Bv1G235260, TRITD5Bv1G175850, TRITD1Bv1G022910, TRITD6Bv1G199310, TRITD1Bv1G010360, TRITD7Av1G031350, TRITD2Av1G002410, TRITD1Bv1G031950, TRITD3Av1G281830, TRITD6Av1G175860, TRITD3Av1G265870, TRITD7Av1G078350, TRITD1Av1G206640, TRITD1Bv1G217830, TRITD7Bv1G001920, TRITD5Av1G204810, TRITD5Bv1G115360, TRITD7Bv1G223290, TRITD5Bv1G248760, TRITD7Bv1G001900, TRITD3Av1G021010, TRITD5Bv1G095990, TRITD4Av1G259520, TRITD2Bv1G157790, TRITD3Bv1G056140,
TRITD4Av1G040600, TRITD2Av1G068760, TRITD5Bv1G192480, TRITD5Bv1G167150, TRITD1Av1G024260, TRITD7Bv1G223260, TRITD4Bv1G146480, TRITD4Av1G203220, TRITD5Bv1G167160, TRITD7Av1G002990, TRITD7Av1G114700, TRITD7Bv1G222200, TRITD3Bv1G246140, TRITD1Av1G008870, TRITD7Bv1G144780, TRITD4Bv1G002140, TRITD5Av1G166990, TRITD2Av1G017420, TRITD7Av1G025880, TRITD3Bv1G024940, TRITD3Av1G285160, TRITD4Av1G194860, TRITD3Bv1G189100, TRITD7Av1G066230, TRITD4Av1G119210,
TRITD5Bv1G075810, TRITD7Av1G201010, TRITD1Av1G208960, TRITD4Av1G200690, TRITD7Av1G031260, TRITD4Av1G215130, TRITD7Av1G235350, TRITD7Bv1G053370, TRITD3Bv1G024960, TRITD4Av1G223840, TRITD2Bv1G145950, TRITD6Av1G004490, TRITD3Bv1G148150, TRITD4Bv1G130490, TRITD4Av1G255880, TRITD2Av1G019870, TRITD3Av1G033770, TRITD5Av1G127090, TRITD4Bv1G120290, TRITD4Bv1G118470, TRITD3Av1G254260, TRITD2Bv1G170850, TRITD1Bv1G053510, TRITD7Bv1G003790, TRITD7Av1G002820,
TRITD2Bv1G074930, TRITD2Av1G207190, TRITD4Av1G010450, TRITD7Av1G221020, TRITD5Bv1G097280, TRITD6Av1G154560, TRITD2Av1G167060, TRITD7Bv1G053450, TRITD4Av1G033010, TRITD6Bv1G199340, TRITD7Av1G071210, TRITD2Bv1G237150, TRITD5Bv1G003890, TRITD5Bv1G152690, TRITD3Av1G244190, TRITD2Av1G037730, TRITD5Av1G147910, TRITD1Bv1G064980, TRITD6Bv1G073510, TRITD4Bv1G160120, TRITD5Bv1G200750, TRITD3Av1G020860, TRITD3Av1G020920, TRITD3Bv1G231270, TRITD1Bv1G031900,
TRITD7Bv1G145400, TRITD4Bv1G172850, TRITD2Bv1G002820, TRITD7Av1G031170, TRITD1Bv1G172300, TRITD7Av1G027380, TRITD6Bv1G199160, TRITD1Bv1G065680, TRITD2Av1G191430, TRITD5Av1G084360, TRITD7Bv1G057960, TRITD2Av1G277950, TRITD2Av1G248310, TRITD7Av1G078510, TRITD4Bv1G163160, TRITD7Av1G031330, TRITD7Av1G269850, TRITD5Bv1G245530, TRITD1Bv1G098280, TRITD2Bv1G023710, TRITD4Av1G007890, TRITD1Bv1G202080, TRITD2Av1G017460, TRITD5Av1G137060, TRITD5Bv1G250960,
TRITD5Av1G198910, TRITD3Bv1G098740, TRITD4Av1G253810, TRITD4Bv1G166270, TRITD7Bv1G084920, TRITD2Bv1G230100, TRITD7Av1G078660, TRITD3Av1G186350, TRITD1Av1G097410, TRITD5Av1G013640, TRITD7Av1G200820, TRITD5Av1G106080, TRITD1Bv1G141140, TRITD7Bv1G001880, TRITD5Av1G147880, TRITD2Bv1G023500, TRITD3Bv1G247420, TRITD7Av1G031310, TRITD3Av1G239610, TRITD1Av1G184140, TRITD6Av1G079470, TRITD4Bv1G083350, TRITD1Bv1G117760, TRITD3Bv1G025010, TRITD1Av1G019260,
TRITD2Bv1G237100, TRITD3Bv1G139410, TRITD6Bv1G225310, TRITD1Bv1G012090, TRITD5Av1G160570, TRITD2Av1G017430, TRITD1Av1G093450, TRITD3Av1G208780, TRITD7Bv1G047010, TRITD6Bv1G219310, TRITD5Bv1G042010, TRITD5Av1G178110, TRITD3Bv1G161480, TRITD6Av1G204040, TRITD6Av1G004320, TRITD3Av1G182520, TRITD5Bv1G158630, TRITD2Bv1G050870, TRITD5Bv1G012310, TRITD4Av1G090450, TRITD5Av1G053450, TRITD5Av1G185990, TRITD7Av1G031380, TRITD7Av1G070740, TRITD6Bv1G026200,
TRITD6Av1G219450, Acc-1, TRITD7Bv1G035890, TRITD7Bv1G183760, TRITD5Av1G092430, TRITD7Av1G270870, TRITD1Av1G149720, TRITD5Av1G178200, TRITD7Bv1G046900, TRITD5Bv1G088710, TRITD2Av1G177630, TRITD5Av1G227810, TRITD2Bv1G170820, TRITD7Bv1G146430, TRITD7Av1G070720, TRITD3Av1G159740, TRITD3Bv1G042580, TRITD3Av1G103770, TRITD7Bv1G053560, TRITD7Bv1G170020, TRITD7Bv1G025820, TRITD5Bv1G048930, TRITD1Bv1G215430, TRITD3Bv1G166330, TRITD7Av1G199890,
TRITD5Bv1G122660, TRITD6Bv1G164990, TRITD5Bv1G106540, TRITD5Bv1G231440, TRITD7Bv1G053540, TRITD6Av1G175880, TRITD3Av1G184000, TRITD7Bv1G046960, TRITD4Av1G055280, TRITD5Bv1G226830, TRITD7Av1G070940, TRITD6Av1G176380, TRITD5Av1G115450, TRITD3Bv1G277300, TRITD1Bv1G190280, TRITD1Bv1G202340, TRITD4Av1G122990, TRITD6Av1G218250, TRITD6Bv1G178140, TRITD6Bv1G084680, TRITD4Av1G203230, TRITD2Av1G273760, TRITD6Bv1G164970, TRITD3Bv1G174770, TRITD1Av1G212700,
TRITD4Av1G024010, TRITD4Av1G002080, TRITD6Av1G031260, TRITD6Av1G004970, TRITD5Bv1G248850, TRITD7Av1G051400, TRITD1Av1G108240, TRITD2Bv1G210530, TRITD6Av1G225740, TRITD4Av1G052790, TRITD7Bv1G042260, TRITD2Bv1G108600, TRITD5Av1G116920, TRITD4Bv1G136980, TRITD2Av1G267040, TRITD2Bv1G138460, TRITD3Av1G253050, TRITD4Bv1G059170, TRITD3Av1G192170, TRITD3Bv1G191750, TRITD2Bv1G139240, TRITD2Bv1G188710, TRITD1Av1G008010, TRITD6Bv1G165020, TRITD1Av1G056950,
TRITD6Av1G017980, TRITD2Bv1G026770, TRITD2Av1G015420, TRITD7Av1G078270, TRITD2Av1G226560, TRITD3Av1G052110, TRITD6Bv1G140470, TRITD1Av1G219920, TRITD4Bv1G011000, TRITD5Bv1G003210, TRITD2Av1G165290, TRITD4Bv1G002130, TRITD6Bv1G217110, TRITD5Av1G232370, TRITD7Av1G070710, TRITD1Av1G199900, TRITD7Av1G058810, TRITD5Av1G148660, TRITD5Av1G044540, TRITD4Bv1G063550, TRITD5Bv1G125370, TRITD5Av1G039850, TRITD5Bv1G137630, TRITD3Bv1G260100, TRITD7Bv1G102870,
TRITD4Av1G136210, TRITD4Av1G208940, TRITD2Av1G080470, TRITD2Bv1G242110, TRITD1Av1G009180, TRITD3Bv1G193280, TRITD2Bv1G087080

Glycerolipid biosynthesis (167):
PSD2, TRITD1Av1G004050, TRITD1Av1G015610, TRITD1Av1G029490, TRITD1Av1G059820, TRITD1Av1G084150, TRITD1Av1G110230, TRITD1Av1G126080, TRITD1Av1G128090, TRITD1Av1G128940, TRITD1Av1G140810, TRITD1Av1G145250, TRITD1Av1G151290, TRITD1Av1G173040, TRITD1Av1G187100, TRITD1Av1G190410, TRITD1Av1G203800, TRITD1Av1G206570, TRITD1Av1G216260, TRITD1Av1G218140, TRITD1Bv1G067280, TRITD1Bv1G074550, TRITD1Bv1G108420, TRITD1Bv1G121900, TRITD1Bv1G123490,
TRITD1Bv1G124450, TRITD1Bv1G134360, TRITD1Bv1G137110, TRITD1Bv1G140380, TRITD1Bv1G175760, TRITD1Bv1G199150, TRITD1Bv1G202230, TRITD1Bv1G203160, TRITD1Bv1G206070, TRITD2Av1G085490, TRITD2Av1G182480, TRITD2Av1G237730, TRITD2Av1G266330, TRITD2Av1G279530, TRITD2Av1G280650, TRITD2Bv1G051220, TRITD2Bv1G091010, TRITD2Bv1G149630, TRITD2Bv1G244750, TRITD2Bv1G246180, TRITD3Av1G001090, TRITD3Av1G012900, TRITD3Av1G036930, TRITD3Av1G058320, TRITD3Av1G115690,
TRITD3Av1G140140, TRITD3Av1G151400, TRITD3Av1G162920, TRITD3Av1G163300, TRITD3Av1G172920, TRITD3Av1G173740, TRITD3Av1G183460, TRITD3Av1G186890, TRITD3Av1G191050, TRITD3Av1G201770, TRITD3Av1G203160, TRITD3Av1G203570, TRITD3Av1G204990, TRITD3Av1G209200, TRITD3Av1G223170, TRITD3Av1G263380, TRITD3Av1G277820, TRITD3Av1G278210, TRITD3Bv1G015540, TRITD3Bv1G045960, TRITD3Bv1G065360, TRITD3Bv1G133930, TRITD3Bv1G141230, TRITD3Bv1G144100, TRITD3Bv1G153520,
TRITD3Bv1G154520, TRITD3Bv1G164900, TRITD3Bv1G169760, TRITD3Bv1G169780, TRITD3Bv1G173600, TRITD3Bv1G178550, TRITD3Bv1G183170, TRITD3Bv1G183780, TRITD3Bv1G185630, TRITD3Bv1G206770, TRITD3Bv1G257760, TRITD4Av1G005130, TRITD4Av1G006510, TRITD4Av1G048550, TRITD4Av1G050940, TRITD4Av1G134920, TRITD4Av1G155000, TRITD4Av1G183450, TRITD4Av1G217890, TRITD4Av1G243030, TRITD4Av1G255790, TRITD4Bv1G022320, TRITD4Bv1G051260, TRITD4Bv1G064690, TRITD4Bv1G123970,
TRITD4Bv1G125610, TRITD4Bv1G168900, TRITD4Bv1G202200, TRITD5Av1G039800, TRITD5Av1G046190, TRITD5Av1G057910, TRITD5Av1G066050, TRITD5Av1G109910, TRITD5Av1G131390, TRITD5Av1G177270, TRITD5Av1G187780, TRITD5Av1G253520, TRITD5Bv1G037050, TRITD5Bv1G043300, TRITD5Bv1G051590, TRITD5Bv1G058150, TRITD5Bv1G091740, TRITD5Bv1G110610, TRITD5Bv1G115620, TRITD5Bv1G125870, TRITD5Bv1G128440, TRITD5Bv1G151220, TRITD5Bv1G166510, TRITD5Bv1G237900, TRITD5Bv1G247150,
TRITD6Av1G007190, TRITD6Av1G017800, TRITD6Av1G059910, TRITD6Av1G157660, TRITD6Av1G163650, TRITD6Av1G171830, TRITD6Av1G171960, TRITD6Av1G175080, TRITD6Av1G177120, TRITD6Av1G206870, TRITD6Bv1G010220, TRITD6Bv1G010390, TRITD6Bv1G025800, TRITD6Bv1G068750, TRITD6Bv1G144240, TRITD6Bv1G149220, TRITD6Bv1G159330, TRITD6Bv1G163510, TRITD6Bv1G165560, TRITD6Bv1G203400, TRITD6Bv1G218450, TRITD7Av1G031090, TRITD7Av1G037060, TRITD7Av1G052970, TRITD7Av1G081490,
TRITD7Av1G148100, TRITD7Av1G176070, TRITD7Av1G194870, TRITD7Av1G204340, TRITD7Av1G210410, TRITD7Av1G218870, TRITD7Av1G250820, TRITD7Bv1G001850, TRITD7Bv1G027510, TRITD7Bv1G057060, TRITD7Bv1G101530, TRITD7Bv1G137570, TRITD7Bv1G150730, TRITD7Bv1G162760, TRITD7Bv1G168140, TRITD7Bv1G198780, TRITD7Bv1G215700

Galactolipid and sulfolipid biosynthesis (31):
TRITD1Av1G156160, TRITD1Av1G177450, TRITD1Av1G180260, TRITD1Bv1G142590, TRITD1Bv1G163500, TRITD1Bv1G167110, TRITD1Bv1G200390, TRITD2Av1G154670, TRITD2Av1G181430, TRITD2Bv1G132140, TRITD2Bv1G148970, TRITD3Av1G014730, TRITD3Bv1G018500, TRITD4Av1G021410, TRITD4Av1G040570, TRITD4Av1G042370, TRITD4Av1G110580, TRITD4Av1G135330, TRITD4Av1G147940, TRITD4Av1G163770, TRITD4Bv1G038080, TRITD4Bv1G045920, TRITD4Bv1G064510, TRITD4Bv1G079940, TRITD4Bv1G128880,
TRITD4Bv1G130540, TRITD4Bv1G148590, TRITD5Av1G142410, TRITD5Bv1G131680, TRITD6Bv1G211910, TRITD6Bv1G211920

Sphingolipid biosynthesis (69):
TRITD4Av1G165730 TRITD3Av1G223580 TRITD6Bv1G134450 TRITD2Bv1G199130 TRITD1Bv1G159810 TRITD7Av1G060890 TRITD2Bv1G188210 TRITD2Av1G230070 TRITD7Av1G223550 TRITD6Bv1G142140 TRITD6Av1G143110 TRITD5Bv1G006230 TRITD1Av1G204690 TRITD2Av1G225710 TRITD5Av1G224560 TRITD2Bv1G184220 TRITD3Bv1G217060 TRITD2Av1G047470 TRITD2Av1G267180 TRITD5Bv1G113900 TRITD1Bv1G117960 TRITD3Bv1G242450 TRITD3Av1G158850 TRITD7Bv1G038270 TRITD6Av1G181380
TRITD5Av1G007470 TRITD2Av1G222110 TRITD4Av1G035360 TRITD4Bv1G036740 TRITD3Bv1G205940 TRITD6Bv1G170820 TRITD3Bv1G138710 TRITD3Av1G230690 TRITD6Bv1G039110 TRITD4Bv1G007960 TRITD7Bv1G115350 TRITD5Bv1G119070 TRITD4Av1G199110 TRITD7Bv1G038250 TRITD2Bv1G191810 TRITD2Av1G237260 TRITD6Bv1G179100 TRITD5Av1G214800 TRITD5Bv1G208660 TRITD6Bv1G158130 TRITD7Bv1G174530 TRITD4Av1G237330 TRITD6Av1G025540 TRITD5Bv1G116570 TRITD5Bv1G223950
TRITD4Av1G161780 TRITD1Av1G174110 TRITD4Av1G039870 TRITD4Av1G193380 TRITD3Av1G250600 TRITD6Av1G171170 TRITD5Av1G137430 TRITD5Av1G134660 TRITD4Bv1G134900 TRITD7Av1G060770 TRITD5Bv1G211190 TRITD6Av1G188940 TRITD4Bv1G130850 TRITD1Av1G118110 TRITD5Av1G212640 TRITD5Av1G139020 TRITD2Bv1G060830 TRITD7Av1G156290 TRITD6Av1G155930

Phytosterol biosynthesis (110):
fackel2, TRITD1Av1G006990, TRITD1Av1G133430, TRITD1Av1G134070, TRITD1Av1G199020, TRITD1Bv1G009400, TRITD1Bv1G127810, TRITD1Bv1G128110, TRITD1Bv1G205450, TRITD1Bv1G218560, TRITD2Av1G002100, TRITD2Av1G003040, TRITD2Av1G005100, TRITD2Av1G073120, TRITD2Av1G084420, TRITD2Av1G206540, TRITD2Av1G215220, TRITD2Bv1G003590, TRITD2Bv1G006100, TRITD2Bv1G011500, TRITD2Bv1G011570, TRITD2Bv1G011620, TRITD2Bv1G017440, TRITD2Bv1G017730, TRITD2Bv1G017890,
TRITD2Bv1G017950, TRITD2Bv1G082570, TRITD2Bv1G089850, TRITD2Bv1G169860, TRITD2Bv1G179390, TRITD3Av1G000110, TRITD3Av1G007960, TRITD3Av1G008720, TRITD3Av1G022680, TRITD3Av1G026220, TRITD3Av1G156050, TRITD3Av1G218070, TRITD3Av1G266990, TRITD3Av1G269280, TRITD3Bv1G005150, TRITD3Bv1G012140, TRITD3Bv1G012470, TRITD3Bv1G026510, TRITD3Bv1G212440, TRITD3Bv1G212900, TRITD3Bv1G237150, TRITD3Bv1G261280, TRITD3Bv1G273160, TRITD3Bv1G273200, TRITD4Av1G097000,
TRITD4Av1G141470, TRITD4Av1G154330, TRITD4Av1G172670, TRITD4Av1G179100, TRITD4Av1G201660, TRITD4Av1G264400, TRITD4Bv1G004280, TRITD4Bv1G025070, TRITD4Bv1G035480, TRITD4Bv1G050650, TRITD4Bv1G060870, TRITD4Bv1G089430, TRITD4Bv1G187640, TRITD4Bv1G191900, TRITD4Bv1G198900, TRITD4Bv1G205420, TRITD4Bv1G207430, TRITD4Bv1G207440, TRITD5Av1G001840, TRITD5Av1G001860, TRITD5Av1G002490, TRITD5Av1G002500, TRITD5Av1G002510, TRITD5Av1G002520, TRITD5Av1G002640,
TRITD5Av1G203470, TRITD5Av1G211260, TRITD5Av1G241530, TRITD5Av1G243600, TRITD5Av1G254440, TRITD5Av1G257790, TRITD5Av1G257960, TRITD5Av1G258030, TRITD5Bv1G001720, TRITD5Bv1G001740, TRITD5Bv1G001750, TRITD5Bv1G001780, TRITD5Bv1G001890, TRITD5Bv1G001900, TRITD5Bv1G008700, TRITD5Bv1G011630, TRITD5Bv1G011640, TRITD5Bv1G164790, TRITD5Bv1G199120, TRITD6Av1G135370, TRITD6Av1G186140, TRITD6Av1G206830, TRITD6Bv1G067920, TRITD6Bv1G128290, TRITD6Bv1G175210,
TRITD6Bv1G203340, TRITD7Av1G201420, TRITD7Av1G272560, TRITD7Av1G278890, TRITD7Bv1G004890, TRITD7Bv1G006220, TRITD7Bv1G020670, TRITD7Bv1G143970, TRITD7Bv1G225400, TRITD7Bv1G231920

A biosynthesis (10):
TRITD3Av1G221200, TRITD2Av1G140680, TRITD4Bv1G145040, TRITD4Av1G025040, TRITD3Bv1G208640, TRITD3Bv1G169410, TRITD3Av1G188560, TRITD3Bv1G171670, TRITD2Bv1G131430, TRITD3Av1G186620

Degradation (264):
sPLA2II, TRITD1Av1G018050, TRITD1Av1G038640, TRITD1Av1G039120, TRITD1Av1G046980, TRITD1Av1G050630, TRITD1Av1G088550, TRITD1Av1G093680, TRITD1Av1G120570, TRITD1Av1G122760, TRITD1Av1G140650, TRITD1Av1G145930, TRITD1Av1G147600, TRITD1Av1G156730, TRITD1Av1G167630, TRITD1Av1G167640, TRITD1Av1G183410, TRITD1Av1G187100, TRITD1Av1G200580, TRITD1Av1G205600, TRITD1Av1G208550, TRITD1Av1G218120, TRITD1Av1G219410, TRITD1Av1G219740, TRITD1Bv1G009240,
TRITD1Bv1G021400, TRITD1Bv1G051700, TRITD1Bv1G055100, TRITD1Bv1G059530, TRITD1Bv1G090450, TRITD1Bv1G098410, TRITD1Bv1G115310, TRITD1Bv1G134280, TRITD1Bv1G137560, TRITD1Bv1G137950, TRITD1Bv1G138100, TRITD1Bv1G143290, TRITD1Bv1G153430, TRITD1Bv1G175760, TRITD1Bv1G193520, TRITD1Bv1G193530, TRITD1Bv1G194550, TRITD1Bv1G203180, TRITD1Bv1G215160, TRITD1Bv1G217400, TRITD1Bv1G217500, TRITD2Av1G016210, TRITD2Av1G029470, TRITD2Av1G048320, TRITD2Av1G073880,
TRITD2Av1G076100, TRITD2Av1G086060, TRITD2Av1G087230, TRITD2Av1G155370, TRITD2Av1G208370, TRITD2Av1G223690, TRITD2Av1G224160, TRITD2Av1G243160, TRITD2Av1G243190, TRITD2Av1G247090, TRITD2Av1G262110, TRITD2Av1G271330, TRITD2Av1G276380, TRITD2Bv1G021480, TRITD2Bv1G038790, TRITD2Bv1G061260, TRITD2Bv1G084870, TRITD2Bv1G091240, TRITD2Bv1G092260, TRITD2Bv1G172360, TRITD2Bv1G186070, TRITD2Bv1G186480, TRITD2Bv1G208650, TRITD2Bv1G224750, TRITD2Bv1G234770,
TRITD2Bv1G240330, TRITD3Av1G011310, TRITD3Av1G011650, TRITD3Av1G021340, TRITD3Av1G023840, TRITD3Av1G024570, TRITD3Av1G025150, TRITD3Av1G045990, TRITD3Av1G051830, TRITD3Av1G051860, TRITD3Av1G053630, TRITD3Av1G080260, TRITD3Av1G089530, TRITD3Av1G147390, TRITD3Av1G149960, TRITD3Av1G155860, TRITD3Av1G155890, TRITD3Av1G156170, TRITD3Av1G167910, TRITD3Av1G175340, TRITD3Av1G192660, TRITD3Av1G201320, TRITD3Av1G204990, TRITD3Av1G215830, TRITD3Av1G248850,
TRITD3Av1G249430, TRITD3Av1G263380, TRITD3Av1G271030, TRITD3Av1G272280, TRITD3Av1G273570, TRITD3Av1G273640, TRITD3Bv1G007850, TRITD3Bv1G008520, TRITD3Bv1G009260, TRITD3Bv1G009360, TRITD3Bv1G009390, TRITD3Bv1G028330, TRITD3Bv1G028820, TRITD3Bv1G029640, TRITD3Bv1G054150, TRITD3Bv1G056500, TRITD3Bv1G062890, TRITD3Bv1G085630, TRITD3Bv1G092250, TRITD3Bv1G131310, TRITD3Bv1G133030, TRITD3Bv1G137220, TRITD3Bv1G137230, TRITD3Bv1G137320, TRITD3Bv1G146080,
TRITD3Bv1G175060, TRITD3Bv1G178930, TRITD3Bv1G183640, TRITD3Bv1G185630, TRITD3Bv1G201050, TRITD3Bv1G240280, TRITD3Bv1G257760, TRITD3Bv1G264740, TRITD3Bv1G266120, TRITD3Bv1G267330, TRITD3Bv1G268630, TRITD3Bv1G268640, TRITD4Av1G005140, TRITD4Av1G005320, TRITD4Av1G036200, TRITD4Av1G058260, TRITD4Av1G058270, TRITD4Av1G140350, TRITD4Av1G145720, TRITD4Av1G168130, TRITD4Av1G179180, TRITD4Av1G179240, TRITD4Av1G193980, TRITD4Av1G195540, TRITD4Av1G217170,
TRITD4Av1G217180, TRITD4Av1G226100, TRITD4Av1G252580, TRITD4Bv1G010390, TRITD4Bv1G012560, TRITD4Bv1G024940, TRITD4Bv1G024980, TRITD4Bv1G030880, TRITD4Bv1G058030, TRITD4Bv1G060280, TRITD4Bv1G116300, TRITD4Bv1G131990, TRITD4Bv1G134180, TRITD4Bv1G168750, TRITD4Bv1G168890, TRITD4Bv1G189140, TRITD4Bv1G196380, TRITD5Av1G005650, TRITD5Av1G005740, TRITD5Av1G015710, TRITD5Av1G020450, TRITD5Av1G101830, TRITD5Av1G117690, TRITD5Av1G117770, TRITD5Av1G118440,
TRITD5Av1G142800, TRITD5Av1G150370, TRITD5Av1G170790, TRITD5Av1G171290, TRITD5Av1G188300, TRITD5Av1G210970, TRITD5Av1G214620, TRITD5Av1G228540, TRITD5Av1G236730, TRITD5Av1G242090, TRITD5Av1G246840, TRITD5Bv1G004630, TRITD5Bv1G004770, TRITD5Bv1G014950, TRITD5Bv1G082850, TRITD5Bv1G095410, TRITD5Bv1G098370, TRITD5Bv1G122360, TRITD5Bv1G132730, TRITD5Bv1G139730, TRITD5Bv1G161840, TRITD5Bv1G177210, TRITD5Bv1G178570, TRITD5Bv1G193870, TRITD5Bv1G207280,
TRITD5Bv1G210870, TRITD5Bv1G210890, TRITD5Bv1G227360, TRITD5Bv1G235380, TRITD5Bv1G242430, TRITD5Bv1G243160, TRITD5Bv1G243170, TRITD6Av1G000970, TRITD6Av1G041680, TRITD6Av1G049470, TRITD6Av1G155570, TRITD6Av1G199170, TRITD6Av1G220070, TRITD6Av1G221580, TRITD6Bv1G053910, TRITD6Bv1G062360, TRITD6Bv1G141490, TRITD6Bv1G194010, TRITD6Bv1G220570, TRITD6Bv1G222290, TRITD7Av1G042290, TRITD7Av1G054290, TRITD7Av1G054310, TRITD7Av1G056510, TRITD7Av1G079620,
TRITD7Av1G080340, TRITD7Av1G102470, TRITD7Av1G158420, TRITD7Av1G168830, TRITD7Av1G169110, TRITD7Av1G169300, TRITD7Av1G181270, TRITD7Av1G202970, TRITD7Av1G209900, TRITD7Av1G209910, TRITD7Av1G244110, TRITD7Av1G262230, TRITD7Av1G262240, TRITD7Av1G262250, TRITD7Av1G262370, TRITD7Av1G274740, TRITD7Bv1G004790, TRITD7Bv1G005550, TRITD7Bv1G016030, TRITD7Bv1G029900, TRITD7Bv1G029950, TRITD7Bv1G033260, TRITD7Bv1G054590, TRITD7Bv1G055310, TRITD7Bv1G075850,
TRITD7Bv1G116900, TRITD7Bv1G126020, TRITD7Bv1G126170, TRITD7Bv1G126300, TRITD7Bv1G142090, TRITD7Bv1G156510, TRITD7Bv1G162400, TRITD7Bv1G162410, TRITD7Bv1G192960, TRITD7Bv1G212450, TRITD7Bv1G212460, TRITD7Bv1G212520, TRITD7Bv1G227700, TRITD7Bv1G227710

Trafficking (70):
TRITD1Av1G199060, TRITD3Av1G278960, TRITD7Bv1G202840, TRITD2Av1G255200, TRITD5Av1G126000, TRITD7Bv1G188620, TRITD5Bv1G211280, TRITD5Av1G018420, TRITD3Av1G211760, TRITD2Av1G163470, TRITD5Av1G246430, TRITD2Bv1G215910, TRITD7Bv1G058810, TRITD6Bv1G068600, TRITD3Bv1G274910, TRITD2Av1G243200, TRITD5Av1G162370, TRITD7Av1G084380, TRITD2Bv1G137420, TRITD2Bv1G083960, TRITD4Av1G066720, TRITD4Av1G070450, TRITD3Bv1G094940, TRITD7Bv1G150240, TRITD5Bv1G053210,
TRITD3Bv1G191380, TRITD5Bv1G195860, TRITD5Bv1G154190, TRITD4Bv1G109100, TRITD7Bv1G039660, TRITD2Bv1G165630, TRITD1Bv1G005860, TRITD5Av1G162300, TRITD7Bv1G099520, TRITD3Av1G171330, TRITD1Bv1G192250, TRITD5Av1G196780, TRITD6Av1G059820, TRITD5Bv1G104090, TRITD2Av1G202410, TRITD5Av1G185750, TRITD3Bv1G083340, TRITD1Av1G000480, TRITD5Av1G087500, TRITD5Bv1G069730, TRITD5Bv1G018440, TRITD4Bv1G043350, TRITD7Bv1G054040, TRITD5Bv1G189970, TRITD5Av1G214910,
TRITD3Bv1G150870, TRITD7Av1G253890, TRITD4Av1G043690, TRITD7Av1G079240, TRITD5Av1G201010, TRITD4Av1G160150, TRITD1Bv1G084040, TRITD4Bv1G195640, TRITD1Bv1G188810, TRITD4Bv1G127330, TRITD2Av1G075000, TRITD7Av1G239330, TRITD7Av1G062920, TRITD4Bv1G106260, TRITD2Av1G261430, TRITD1Av1G066890, TRITD5Bv1G175270, TRITD2Bv1G224190, TRITD7Av1G195620, TRITD1Av1G201270

Droplet-associated activities (56):
TRITD1Av1G037730, TRITD1Av1G220720, TRITD1Bv1G050280, TRITD1Bv1G218240, TRITD2Av1G031290, TRITD2Av1G170660, TRITD2Av1G220030, TRITD2Av1G227850, TRITD2Av1G227870, TRITD2Av1G245160, TRITD2Bv1G040320, TRITD2Bv1G141650, TRITD2Bv1G182460, TRITD2Bv1G182550, TRITD2Bv1G182610, TRITD2Bv1G189460, TRITD2Bv1G206140, TRITD3Av1G155040, TRITD3Av1G181440, TRITD3Av1G184440, TRITD3Av1G185510, TRITD3Av1G265810, TRITD3Bv1G135660, TRITD3Bv1G163530, TRITD3Bv1G167640,
TRITD3Bv1G260000, TRITD4Av1G024410, TRITD4Av1G145060, TRITD4Av1G208900, TRITD4Bv1G010400, TRITD4Bv1G058430, TRITD4Bv1G145790, TRITD5Av1G024880, TRITD5Av1G133030, TRITD5Av1G149610, TRITD5Bv1G025440, TRITD5Bv1G112420, TRITD5Bv1G139940, TRITD5Bv1G172480, TRITD5Bv1G243870, TRITD5Bv1G250990, TRITD6Av1G065200, TRITD6Av1G184140, TRITD6Av1G184330, TRITD6Av1G184410, TRITD6Bv1G071240, TRITD6Bv1G173440, TRITD6Bv1G173670, TRITD6Bv1G173700, TRITD7Av1G069580,
TRITD7Av1G069590, TRITD7Av1G069650, TRITD7Av1G069660, TRITD7Bv1G045300, TRITD7Bv1G045320, TRITD7Bv1G045380

MapMan bin: Lipid metabolism
Identifier: 5
Child terms with annotated genes: Lipid metabolism > fatty acid biosynthesis (282); Lipid metabolism > glycerolipid biosynthesis (167); Lipid metabolism > galactolipid and sulfolipid biosynthesis (31); Lipid metabolism > sphingolipid biosynthesis (69); Lipid metabolism > phytosterol biosynthesis (110); Lipid metabolism > lipid A biosynthesis (10); Lipid metabolism > lipid degradation (264); Lipid metabolism > lipid trafficking (70); Lipid metabolism > lipid droplet-associated activities (56)
